CTP biosynthesis via salvage pathway in Lutibacter profundi

Class: Pyrimidine metabolism. Proteins placed by automatic annotation (unreviewed entries).

Sub-pathway: CTP from cytidine
Step 1 of 3: uridine/cytidine kinase (EC 2.7.1.48). Genes: Lupro_05460 (A0A109RPK0)
  cytidine + ATP = CMP + ADP + H(+) [RHEA:24674]
  uridine + ATP = UMP + ADP + H(+) [RHEA:16825]
